Pathway: Biosynthesis of various plant secondary metabolites - Pseudoduganella chitinolytica
KEGG pathway tct00999
Organism: Pseudoduganella chitinolytica (Prokaryotes > Bacteria > Betaproteobacteria > Pseudoduganella)
Genes are placed on KEGG's reference pathway by orthology. The organism may not use every step.
Class: Metabolism > Biosynthesis of other secondary metabolites

Reactions:
  L-Methionine => S-Adenosyl-L-methionine. Orthophosphate + Diphosphate + S-Adenosyl-L-methionine <=> ATP + L-Methionine + H2O (R00177, EC 2.5.1.6). Catalysed by S-adenosylmethionine synthetase: metK (PX653_23710).
  cis-beta-D-Glucosyl-2-hydroxycinnamate => cis-2-Hydroxycinnamate. cis-beta-D-Glucosyl-2-hydroxycinnamate + H2O <=> cis-2-Hydroxycinnamate + D-Glucose (R04998, EC 3.2.1.21). Catalysed by beta-glucosidase: PX653_02190, PX653_03605, PX653_13590, PX653_19225, PX653_19605; beta-glucosidase: PX653_08350, PX653_19610, PX653_27430.
  3-Dehydroshikimate => 3,5-Dehydroshikimate. 3-Dehydroshikimate + NADP+ <=> 3,5-Dehydroshikimate + NADPH + H+ (R12885, EC 1.1.1.25). Catalysed by shikimate dehydrogenase: aroE (PX653_17230).
